# Pentose phosphate pathway - Aciduliprofundum boonei
KEGG pathway abi00030
Organism: Aciduliprofundum boonei (Prokaryotes > Archaea > Thermoplasmatota > Aciduliprofundum)
Derived from the reference map by orthology, which does not show that the pathway is active here.
Class: Metabolism > Carbohydrate metabolism

Pentose phosphate pathway, non-oxidative phase, fructose-6P => ribose-5P (module M00007, complete in this genome)
(1) D-Fructose 6-phosphate + D-Glyceraldehyde 3-phosphate <=> D-Erythrose 4-phosphate + D-Xylulose 5-phosphate (R01067, EC 2.2.1.1). Catalysed by transketolase: Aboo_0711, Aboo_0712.
(2) D-Erythrose 4-phosphate + D-Fructose 6-phosphate <=> Sedoheptulose 7-phosphate + D-Glyceraldehyde 3-phosphate. Sedoheptulose 7-phosphate + D-Glyceraldehyde 3-phosphate <=> D-Erythrose 4-phosphate + D-Fructose 6-phosphate (R08575, EC 2.2.1.2). Catalysed by transaldolase: Aboo_0710.
(3) Sedoheptulose 7-phosphate + D-Glyceraldehyde 3-phosphate <=> D-Ribose 5-phosphate + D-Xylulose 5-phosphate (R01641, EC 2.2.1.1). Catalysed by transketolase: Aboo_0711, Aboo_0712.
(4) D-Xylulose 5-phosphate <=> D-Ribulose 5-phosphate. D-Ribulose 5-phosphate <=> D-Xylulose 5-phosphate (R01529, EC 5.1.3.1). Catalysed by ribulose-phosphate 3-epimerase: Aboo_0481.
(5) D-Ribulose 5-phosphate <=> D-Ribose 5-phosphate. D-Ribose 5-phosphate <=> D-Ribulose 5-phosphate (R01056, EC 5.3.1.6). Catalysed by ribose 5-phosphate isomerase A: Aboo_0548.

Pentose phosphate pathway, archaea, fructose-6P => ribose-5P (module M00580, complete in this genome)
(1) D-Fructose 6-phosphate <=> D-arabino-Hex-3-ulose 6-phosphate. D-arabino-Hex-3-ulose 6-phosphate <=> D-Fructose 6-phosphate (R05339, EC 5.3.1.27). Catalysed by 6-phospho-3-hexuloisomerase: Aboo_0638; 3-hexulose-6-phosphate synthase / 6-phospho-3-hexuloisomerase: Aboo_0457.
(2) D-arabino-Hex-3-ulose 6-phosphate <=> D-Ribulose 5-phosphate. D-Ribulose 5-phosphate + Formaldehyde <=> D-arabino-Hex-3-ulose 6-phosphate (R05338, EC 4.1.2.43). Catalysed by 3-hexulose-6-phosphate synthase / 6-phospho-3-hexuloisomerase: Aboo_0457.
(3) D-Ribulose 5-phosphate <=> D-Ribose 5-phosphate. Reaction R01056 (Aboo_0548), as in step 5 of module M00007.

Pentose phosphate pathway (Pentose phosphate cycle) (module M00004, partly present)
(1) beta-D-Glucose 6-phosphate => D-Glucono-1,5-lactone 6-phosphate. Reaction R02736 or R10907. No gene is listed for this step.
(2) D-Glucono-1,5-lactone 6-phosphate => 6-Phospho-D-gluconate. Reaction R02035. No gene is listed for this step.
(3) 6-Phospho-D-gluconate => D-Ribulose 5-phosphate. Reaction R01528 or R10221. No gene is listed for this step.
(4) D-Ribulose 5-phosphate <=> D-Xylulose 5-phosphate. Reaction R01529 (Aboo_0481), as in step 4 of module M00007.
(5) From the product of step 3: D-Ribulose 5-phosphate <=> D-Ribose 5-phosphate. Reaction R01056 (Aboo_0548), as in step 5 of module M00007.
(6) D-Ribose 5-phosphate + D-Xylulose 5-phosphate <=> Sedoheptulose 7-phosphate + D-Glyceraldehyde 3-phosphate. Reaction R01641 (Aboo_0711, Aboo_0712), as in step 3 of module M00007.
(7) Sedoheptulose 7-phosphate + D-Glyceraldehyde 3-phosphate <=> D-Erythrose 4-phosphate + D-Fructose 6-phosphate. Reaction R08575 (Aboo_0710), as in step 2 of module M00007.
(8) D-Erythrose 4-phosphate + D-Xylulose 5-phosphate <=> D-Fructose 6-phosphate + D-Glyceraldehyde 3-phosphate. Reaction R01067 (Aboo_0711, Aboo_0712), as in step 1 of module M00007.
(9) D-Fructose 6-phosphate <=> alpha-D-Glucose 6-phosphate. alpha-D-Glucose 6-phosphate <=> D-Fructose 6-phosphate (R13199, EC 5.3.1.9). Catalysed by glucose-6-phosphate isomerase, archaeal: Aboo_0590.
(10) alpha-D-Glucose 6-phosphate <=> beta-D-Glucose 6-phosphate (R02739, EC 5.3.1.9). Catalysed by glucose-6-phosphate isomerase, archaeal: Aboo_0590.

Further reactions
- D-Fructose 1,6-bisphosphate <=> D-Glyceraldehyde 3-phosphate. D-Fructose 1,6-bisphosphate <=> Glycerone phosphate + D-Glyceraldehyde 3-phosphate (R01068, EC 4.1.2.13). Catalysed by fructose 1,6-bisphosphate aldolase/phosphatase: Aboo_0432.
- D-Ribose 5-phosphate <=> 5-Phospho-alpha-D-ribose 1-diphosphate. ATP + D-Ribose 5-phosphate <=> AMP + 5-Phospho-alpha-D-ribose 1-diphosphate (R01049, EC 2.7.6.1). Catalysed by ribose-phosphate pyrophosphokinase: Aboo_0204.
- D-Glyceraldehyde => D-Glycerate. D-Glyceraldehyde + H2O + Oxidized ferredoxin <=> D-Glycerate + H+ + Reduced ferredoxin (R08571, EC 1.2.7.5). Catalysed by aldehyde:ferredoxin oxidoreductase: Aboo_0427, Aboo_0812, Aboo_1115, Aboo_1343, Aboo_1540.
- D-Fructose 1,6-bisphosphate => D-Fructose 6-phosphate. D-Fructose 1,6-bisphosphate + H2O <=> D-Fructose 6-phosphate + Orthophosphate (R00762, EC 3.1.3.11). Catalysed by fructose 1,6-bisphosphate aldolase/phosphatase: Aboo_0432.
- alpha-D-Glucose 6-phosphate <=> beta-D-Fructose 6-phosphate (R02740, EC 5.3.1.9). Catalysed by glucose-6-phosphate isomerase, archaeal: Aboo_0590.
- D-Glycerate => 2-Phospho-D-glycerate. D-Glycerate + ATP <=> 2-Phospho-D-glycerate + ADP (R08572, EC 2.7.1.165). Catalysed by glycerate 2-kinase: Aboo_0604.
- alpha-D-Ribose 1-phosphate <=> D-Ribose 5-phosphate (R01057, EC 5.4.2.2). Catalysed by phosphomannomutase / phosphoglucomutase: Aboo_0187, Aboo_1538.
- 2-Deoxy-D-ribose 5-phosphate <=> D-Glyceraldehyde 3-phosphate. 2-Deoxy-D-ribose 5-phosphate <=> D-Glyceraldehyde 3-phosphate + Acetaldehyde (R01066, EC 4.1.2.4). Catalysed by deoxyribose-phosphate aldolase: Aboo_0156.
- D-Ribose 1,5-bisphosphate <=> D-Ribulose 1,5-bisphosphate (R10555, EC 5.3.1.29). Catalysed by ribose 1,5-bisphosphate isomerase: Aboo_0331.

Modules complete in this genome
- PRPP biosynthesis, ribose-5P => PRPP (M00005)
- Pentose phosphate pathway, non-oxidative phase, fructose-6P => ribose-5P (M00007)
- Pentose phosphate pathway, archaea, fructose-6P => ribose-5P (M00580)
- Pentose bisphosphate pathway (nucleoside degradation), archaea, nucleoside/NMP => 3-PGA/glycerone phosphate (M00968)
